EMBL GEMs Clostridium citroniae WAL 17108: Fatty acid activation
Organism: Clostridium citroniae WAL 17108
4 reactions and 2 genes.
The model file names no subsystems; reactions are grouped by the subsystem or pathway that their identifiers have in BiGG, VMH, KEGG or MetaCyc, so a group may be only a fragment of its pathway.

1. Fatty acid  CoA ligase  hexadecanoate, EC 6.2.1.3
   ATP + Coenzyme A + Hexadecanoate (n-C16:0) → AMP + Palmitoyl-CoA (n-C16:0CoA) + Diphosphate  (cytosol)
   Genes: WP_007860804.1 or WP_007871672.1

2. Fatty acid  CoA ligase  hexadecenoate
   ATP + Coenzyme A + Hexadecenoate (n-C16:1) → AMP + Hexadecenoyl-CoA (n-C16:1CoA) + Diphosphate  (cytosol)
   Genes: WP_007871672.1

3. Fatty acid  CoA ligase  octadecanoate, EC 6.2.1.3
   ATP + Coenzyme A + Octadecanoate (n-C18:0) → AMP + Diphosphate + Stearoyl-CoA (n-C18:0CoA)  (cytosol)
   Genes: WP_007860804.1

4. Fatty acid  CoA ligase  octadecenoate
   ATP + Coenzyme A + Octadecenoate (n-C18:1) → AMP + Octadecenoyl-CoA (n-C18:1CoA) + Diphosphate  (cytosol)
   Genes: WP_007871672.1

Genes: WP_007860804.1, WP_007871672.1